Organism: Homo sapiens
Evidence: text mining, prediction, high-throughput screens or automatic expansion of pathway diagrams; not curated as such by hand

Text-mined or predicted regulation:
1. AR (Androgen receptor) regulates transcription of [this gene product] [HTRIdb, ReMap, DoRothEA confidence D; PMID 20610535]
2. Transcription factors without a cited paper, each regulates transcription of [this gene product]: ARID3A, FOXA2, HOXB13, HOXB7, MYBL2, NR2F6, ONECUT1 [ReMap, DoRothEA confidence D]; CEBPA, CTCF, GATA3, HNF4A, STAT1, TFAP2C [PAZAR, DoRothEA confidence D]; ESR1 [ARACNe-GTEx, PAZAR, DoRothEA confidence D]; FOXA1, FOXP1, GATA2 [PAZAR, ReMap, DoRothEA confidence B]

Target: MIPOL1
Identifier: Q8TD10
Protein name: Mirror-image polydactyly gene 1 protein